Pyrimidine metabolism in Bacillus horneckiae FJAT 2351
Subsystem of EMBL GEMs Bacillus horneckiae FJAT 2351, a genome-scale metabolic model of Bacillus horneckiae FJAT 2351. It holds 4 reactions and 3 genes.
The model file names no subsystems; reactions are grouped by the subsystem or pathway that their identifiers have in BiGG, VMH, KEGG or MetaCyc, so a group may be only a fragment of its pathway.

reaction | equation | compartment | EC | gene rule | PMID
DCMP deaminase | DCMP + H+ + H2O <=> DUMP + Ammonium | cytosol | 3.5.4.12 | WP_066396111.1 | -
Pyrimidine-nucleoside phosphorylase (cytosine) | Cytosine + Alpha-D-Ribose 1-phosphate => Cytidine + Phosphate | cytosol | 2.4.2.2 | WP_066395663.1 | -
ITP:cytidine 5'-phosphotransferase | Cytidine + ITP => CMP + H+ + IDP | cytosol | 2.7.1.48 | WP_066396218.1 | -
Uridine kinase (ITP:Uridine) | ITP + Uridine => H+ + IDP + UMP | cytosol | 2.7.1.48 | WP_066396218.1 | -

Genes: WP_066396111.1, WP_066396218.1, WP_066395663.1